Squalene and cholesterol synthesis in Brochothrix thermosphacta DSM 20171
Subsystem of AGORA2 Brochothrix thermosphacta DSM 20171, a genome-scale metabolic model of Brochothrix thermosphacta DSM 20171, version 2.01. It holds 6 reactions and 8 genes.

1. Hydroxymethylglutaryl CoA reductase (ir), EC 1.1.1.88
   2 H+ + Hydroxymethylglutaryl-CoA + 2 NADH -> CoA + (R)-mevalonate + 2 NAD+  (cytosol)
   Genes: g.240107.CDS.795

2. Mevalonate Kinase (ATP) Cytosol
   ATP + (R)-mevalonate -> (R)-5-phosphonatomevalonate(3-) + ADP + H+  (cytosol)
   Genes: g.240107.CDS.1309 or (g.240107.CDS.718 or g.240107.CDS.67)

3. Phosphomevalonate Kinase, Cytosol
   (R)-5-phosphonatomevalonate(3-) + ATP -> (R)-5-Diphosphomevalonate + ADP  (cytosol)
   Genes: g.240107.CDS.1488

4. Diphosphomevalonate Decarboxylase, Cytosol
   (R)-5-Diphosphomevalonate + ATP -> ADP + CO2 + Isopentenyl diphosphate + phosphate  (cytosol)
   Genes: g.240107.CDS.1044

5. Isopentenyl-Diphosphate D-Isomerase, EC 5.3.3.2
   Isopentenyl diphosphate <-> Dimethylallyl diphosphate  (cytosol)
   Genes: g.240107.CDS.222

6. Hydroxymethylglutaryl CoA synthase, EC 2.3.3.10
   CoA + H+ + Hydroxymethylglutaryl-CoA <-> Acetoacetyl-CoA + Acetyl-CoA + H2O  (cytosol)
   Genes: g.240107.CDS.223

Genes: g.240107.CDS.1044, g.240107.CDS.795, g.240107.CDS.223, g.240107.CDS.222, g.240107.CDS.1309, g.240107.CDS.718, g.240107.CDS.67, g.240107.CDS.1488